One subsystem of Path2Models BMID000000141765, a genome-scale metabolic model of Pseudoalteromonas sp. (strain SM9913): 2 reactions and 1 gene.
The model assigns no subsystems; reactions are grouped by the KEGG pathway of their KEGG reaction, so a group may be only a fragment of its pathway. Arrows are two-way because the pipeline did not curate directions.

- H2O + NADP(+) + 2,5-dioxopentanoate <-> 2 H(+) + 2-oxoglutarate + NADPH in the intracellular. 2,5-dioxopentanoate:NADP+ 5-oxidoreductase (EC 1.2.1.-, 1.2.1.26, 1.2.1.3), encoded by PSM_B0267.
- 3 H(+) + NADH(2-) + D-glucarate <-> D-glucurono-6,3-lactone + 2 H2O + NAD(+) in the intracellular. D-Glucuronolactone:NAD+ oxidoreductase (EC 1.2.1.3), encoded by PSM_B0267.

Subsystem: Ascorbate and aldarate metabolism